Insect hormone biosynthesis in Trypanosoma brucei brucei (strain 927/4 GUTat10.1)
Subsystem of Path2Models BMID000000141814, a genome-scale metabolic model of Trypanosoma brucei brucei (strain 927/4 GUTat10.1). It holds 1 reaction.
The model assigns no subsystems; reactions are grouped by the KEGG pathway of their KEGG reaction, so a group may be only a fragment of its pathway. Arrows are two-way because the pipeline did not curate directions.

1. Cholesterol:NADP+ delta7-oxidoreductase, EC 1.3.1.21
   H(+) + NADPH + cholesta-5,7-dien-3beta-ol <=> cholesterol + NADP(+)  (intracellular)